Alanine, aspartate and glutamate metabolism - Thermobaculum terrenum
KEGG pathway ttr00250
Organism: Thermobaculum terrenum (Prokaryotes > Bacteria > Chloroflexota > Thermobaculum)
Genes are placed on KEGG's reference pathway by orthology. The organism may not use every step.
Class: Metabolism > Amino acid metabolism

Reactions
* L-Glutamate <=> Ammonia + 2-Oxoglutarate. L-Glutamate + NAD+ + H2O <=> 2-Oxoglutarate + Ammonia + NADH + H+ (R00243, EC 1.4.1.3). Catalysed by glutamate dehydrogenase (NAD(P)+): Tter_0805.
* L-Glutamate <=> Ammonia + 2-Oxoglutarate. L-Glutamate + NADP+ + H2O <=> 2-Oxoglutarate + Ammonia + NADPH + H+ (R00248, EC 1.4.1.13, 1.4.1.3). Catalysed by glutamate dehydrogenase (NAD(P)+): Tter_0805; glutamate synthase (NADPH) small chain: Tter_0473.
* L-Glutamine + 2-Oxoglutarate => L-Glutamate. 2 L-Glutamate + NADP+ <=> L-Glutamine + 2-Oxoglutarate + NADPH + H+ (R00114, EC 1.4.1.13). Catalysed by glutamate synthase (NADPH) small chain: Tter_0473.
* L-Glutamate => L-Glutamine. ATP + L-Glutamate + Ammonia <=> ADP + Orthophosphate + L-Glutamine (R00253, EC 6.3.1.2). Catalysed by glutamine synthetase: Tter_1389, Tter_1390.
* L-Glutamine => Ammonia + L-Glutamate. L-Glutamine + H2O <=> L-Glutamate + Ammonia (R00256, EC 3.5.1.2, 6.3.5.5). Catalysed by carbamoyl-phosphate synthase large subunit: Tter_1370; carbamoyl-phosphate synthase small subunit: Tter_1371; phosphoribosylformylglycinamidine synthase subunit PurQ / glutaminase: Tter_1014.
* L-Glutamine => Carbamoyl phosphate. 2 ATP + L-Glutamine + HCO3- + H2O <=> 2 ADP + Orthophosphate + L-Glutamate + Carbamoyl phosphate (R00575, EC 6.3.5.5). Catalysed by carbamoyl-phosphate synthase large subunit: Tter_1370; carbamoyl-phosphate synthase small subunit: Tter_1371.
* L-Glutamine => D-Glucosamine 6-phosphate. L-Glutamine + D-Fructose 6-phosphate <=> L-Glutamate + D-Glucosamine 6-phosphate (R00768, EC 2.6.1.16). Catalysed by glutamine---fructose-6-phosphate transaminase (isomerizing): Tter_0139, Tter_0502, Tter_2686.
* L-Glutamine => 5-Phosphoribosylamine. 5-Phosphoribosylamine + Diphosphate + L-Glutamate <=> L-Glutamine + 5-Phospho-alpha-D-ribose 1-diphosphate + H2O (R01072, EC 2.4.2.14). Catalysed by amidophosphoribosyltransferase: Tter_1191.
* (S)-1-Pyrroline-5-carboxylate <=> L-Glutamate. (S)-1-Pyrroline-5-carboxylate + NAD+ + 2 H2O <=> L-Glutamate + NADH + H+ (R00707, EC 1.2.1.88). Catalysed by 1-pyrroline-5-carboxylate dehydrogenase: Tter_0870.
* (S)-1-Pyrroline-5-carboxylate <=> L-Glutamate. (S)-1-Pyrroline-5-carboxylate + NADP+ + 2 H2O <=> L-Glutamate + NADPH + H+ (R00708, EC 1.2.1.88). Catalysed by 1-pyrroline-5-carboxylate dehydrogenase: Tter_0870.
* L-Alanine => Pyruvate. L-Alanine + Glyoxylate <=> Pyruvate + Glycine (R00369, EC 2.6.1.44). Catalysed by alanine-glyoxylate transaminase / serine-glyoxylate transaminase / serine-pyruvate transaminase: Tter_0163.
* L-Aspartate <=> Oxaloacetate. L-Aspartate + 2-Oxoglutarate <=> Oxaloacetate + L-Glutamate (R00355, EC 2.6.1.1). Catalysed by aspartate aminotransferase: Tter_0256.
* L-Aspartate => Oxaloacetate. L-Aspartate + H2O + Oxygen <=> Oxaloacetate + Ammonia + Hydrogen peroxide (R00357, EC 1.4.3.16). Catalysed by L-aspartate oxidase: Tter_1550.
* L-Aspartate <=> L-Asparagine. ATP + L-Aspartate + L-Glutamine + H2O <=> AMP + Diphosphate + L-Asparagine + L-Glutamate (R00578, EC 6.3.5.4). Catalysed by asparagine synthase (glutamine-hydrolysing): Tter_1153, Tter_2826, Tter_2829.
* L-Aspartate => N6-(1,2-Dicarboxyethyl)-AMP. GTP + IMP + L-Aspartate <=> GDP + Orthophosphate + N6-(1,2-Dicarboxyethyl)-AMP (R01135, EC 6.3.4.4). Catalysed by adenylosuccinate synthase: Tter_1068.
* N6-(1,2-Dicarboxyethyl)-AMP => Fumarate. N6-(1,2-Dicarboxyethyl)-AMP <=> Fumarate + AMP (R01083, EC 4.3.2.2). Catalysed by adenylosuccinate lyase: Tter_1011.
* L-Aspartate => N-Carbamoyl-L-aspartate. Carbamoyl phosphate + L-Aspartate <=> Orthophosphate + N-Carbamoyl-L-aspartate (R01397, EC 2.1.3.2). Catalysed by aspartate carbamoyltransferase catalytic subunit: Tter_1373.
* L-Aspartate => N-(L-Arginino)succinate. ATP + L-Citrulline + L-Aspartate <=> AMP + Diphosphate + N-(L-Arginino)succinate (R01954, EC 6.3.4.5). Catalysed by argininosuccinate synthase: Tter_0313, Tter_0324.
* N-(L-Arginino)succinate => Fumarate. N-(L-Arginino)succinate <=> Fumarate + L-Arginine (R01086, EC 4.3.2.1). Catalysed by argininosuccinate lyase: Tter_0314.
